MapMan bin: Nutrient uptake > nitrogen assimilation > ammonium assimilation > glutamate synthase activities > NADH-dependent glutamate synthase (NADH-GOGAT)
Species: Amborella trichopoda
Database: MapMan bin assignment (PLAZA 5.0)
Identifier: 25.1.4.2.2
Parent bin: Nutrient uptake > nitrogen assimilation > ammonium assimilation > glutamate synthase activities

Genes assigned to this bin (1):
- ATR0602G279
